Phosphatidylethanolamine biosynthesis in Piliocolobus tephrosceles

Class: Phospholipid metabolism. Proteins placed by automatic annotation (unreviewed entries).

Sub-pathway: phosphatidylethanolamine from CDP-diacylglycerol
Step 2 of 2: phosphatidylserine decarboxylase (EC 4.1.1.65). Genes: PISD (A0A8C9HRX0)
  a 1,2-diacyl-sn-glycero-3-phospho-L-serine + H(+) = a 1,2-diacyl-sn-glycero-3-phosphoethanolamine + CO2 [RHEA:20828]

Sub-pathway: phosphatidylethanolamine from ethanolamine
Step 2 of 3: ethanolamine-phosphate cytidylyltransferase (EC 2.7.7.14). Genes: PCYT2 (A0A8C9I8B2)
  phosphoethanolamine + CTP + H(+) = CDP-ethanolamine + diphosphate [RHEA:24592]

Not placed at a step:
Other members. Genes: ENSPTEG00000014897.1 (A0A8C9H7Q9), PISD (A0A8C9HKH6), PCYT2 (A0A8C9I739)
